# Inositol phosphate metabolism - Pyrodictium abyssi
KEGG pathway pabi00562
Organism: Pyrodictium abyssi (Prokaryotes > Archaea > Thermoproteota > Pyrodictium)
Genes are placed on KEGG's reference pathway by orthology. The organism may not use every step.
Class: Metabolism > Carbohydrate metabolism

Reactions
1D-myo-Inositol 3-phosphate => myo-Inositol. 1D-myo-Inositol 3-phosphate + H2O <=> myo-Inositol + Orthophosphate (R01187, EC 3.1.3.25). Catalysed by myo-inositol-1(or 4)-monophosphatase: PABY_11840.
Inositol 1-phosphate => myo-Inositol. Inositol 1-phosphate + H2O <=> myo-Inositol + Orthophosphate (R01185, EC 3.1.3.25). Catalysed by myo-inositol-1(or 4)-monophosphatase: PABY_11840.
Glycerone phosphate => D-Glyceraldehyde 3-phosphate. D-Glyceraldehyde 3-phosphate <=> Glycerone phosphate (R01015, EC 5.3.1.1). Catalysed by triosephosphate isomerase (TIM): tpiA (PABY_20980).
1D-myo-Inositol 3-phosphate => CDP-1L-myo-inositol. CTP + 1D-myo-Inositol 3-phosphate <=> Diphosphate + CDP-1L-myo-inositol (R09669, EC 2.7.7.74). Catalysed by 1L-myo-inositol 1-phosphate cytidylyltransferase / CDP-L-myo-inositol myo-inositolphosphotransferase: PABY_04620.
CDP-1L-myo-inositol + 1D-myo-Inositol 3-phosphate => Bis(1L-myo-inositol)-3,1'-phosphate 1-phosphate. CDP-1L-myo-inositol + 1D-myo-Inositol 3-phosphate <=> CMP + Bis(1L-myo-inositol)-3,1'-phosphate 1-phosphate (R09670, EC 2.7.8.34). Catalysed by CDP-L-myo-inositol myo-inositolphosphotransferase: PABY_04630; 1L-myo-inositol 1-phosphate cytidylyltransferase / CDP-L-myo-inositol myo-inositolphosphotransferase: PABY_04620.
myo-Inositol 4-phosphate => myo-Inositol. myo-Inositol 4-phosphate + H2O <=> myo-Inositol + Orthophosphate (R01186, EC 3.1.3.25). Catalysed by myo-inositol-1(or 4)-monophosphatase: PABY_11840.
D-Glucose 6-phosphate <=> 1D-myo-Inositol 3-phosphate (R07324, EC 5.5.1.4). Catalysed by myo-inositol-1-phosphate synthase: PABY_18190.
